Urea cycle in Klebsiella oxytoca ERR2221348
Subsystem of AGORA2 Klebsiella oxytoca ERR2221348, a genome-scale metabolic model of Klebsiella oxytoca ERR2221348, version 2.01. It holds 8 reactions and 8 genes.
Reactions are grouped by the subsystem they have in other AGORA2 strains.

- Acetyl-CoA + L-glutamate -> N-acetyl-L-glutamate(2-) + CoA + H+ in the cytoplasm. N-acetylglutamate synthase (EC 2.3.1.1), encoded by ERR2221348.contigs.RAST.CDS.5464. MetaNetX MNXR30582.
- N(2)-acetyl-L-ornithine + H2O <-> Acetate + Ornithine in the cytoplasm. Acetylornithine deacetylase, reversible (EC 3.5.1.14, 3.5.1.16), encoded by ERR2221348.contigs.RAST.CDS.893 or ERR2221348.contigs.RAST.CDS.4322. MetaNetX MNXR30607.
- Carbamoyl phosphate + Ornithine <-> L-citrulline + H+ + phosphate in the cytoplasm. ornithine carbamoyltransferase (EC 2.1.3.3), encoded by ERR2221348.contigs.RAST.CDS.2181. MetaNetX MNXR51003.
- H+ + Ornithine -> CO2 + Putrescine in the cytoplasm. Ornithine Decarboxylase (EC 4.1.1.17), encoded by ERR2221348.contigs.RAST.CDS.120. Rhea 22967; KEGG R00670; MetaNetX MNXR102209.
- S-Adenosylmethioninamine + Putrescine -> 5-Methylthioadenosine + H+ + Spermidine in the cytoplasm. Spermidine Synthase (EC 2.5.1.16), encoded by ERR2221348.contigs.RAST.CDS.3334. KEGG R01920; MetaNetX MNXR95860.
- 2-acetamido-5-oxopentanoate + NADP+ + phosphate <-> N-acetyl-L-gamma-glutamyl phosphate(3-) + H+ + NADPH in the cytoplasm. N-acetyl-g-glutamyl-phosphate reductase (EC 1.2.1.38), encoded by ERR2221348.contigs.RAST.CDS.894. MetaNetX MNXR571.
- L-arginine + H2O -> Ornithine + Urea in the cytoplasm. Arginase (EC 3.5.3.1), encoded by ERR2221348.contigs.RAST.CDS.4395. Rhea 20572; KEGG R00551; MetaNetX MNXR95945.
- L-Glutamate 5-semialdehyde -> 1-Pyrroline-5-carboxylate + H2O + H+ in the cytoplasm. L-Glutamate 5-Semialdehyde Dehydratase (Spontaneous), no gene assigned. Rhea 28237; KEGG R03314; MetaNetX MNXR99897.

Genes: ERR2221348.contigs.RAST.CDS.5464, ERR2221348.contigs.RAST.CDS.893, ERR2221348.contigs.RAST.CDS.4322, ERR2221348.contigs.RAST.CDS.894, ERR2221348.contigs.RAST.CDS.4395, ERR2221348.contigs.RAST.CDS.2181, ERR2221348.contigs.RAST.CDS.120, ERR2221348.contigs.RAST.CDS.3334